Protein modification > lipidation > glycophosphatidylinositol (GPI) anchor addition > GPI pre-assembly > mannosyltransferase-II (PIG-V)
Chenopodium quinoa, MapMan bin assignment (PLAZA 5.0)

Identifier: 18.3.4.1.4
Parent bin: Protein modification > lipidation > glycophosphatidylinositol (GPI) anchor addition > GPI pre-assembly

Genes assigned to this bin (3):
- LOC110736111 (GPI mannosyltransferase 2-like)
- AUR62037285
- AUR62019194
